A KEGG organism pathway
Organism: Aquarana catesbeiana (American bullfrog) (Eukaryotes > Animals > Amphibians > Anura)
Derived from the reference map by orthology, which does not show that the pathway is active here.

## Reaction sequence 1 (genes listed for only part of it)
1) alpha-D-Glucose => alpha-D-Glucose 6-phosphate. ATP + alpha-D-Glucose <=> ADP + alpha-D-Glucose 6-phosphate (R01786, EC 2.7.1.1, 2.7.1.2). Catalysed by hexokinase: 141106072; glucokinase: GCK (141133067). Alternatively: alpha-D-Glucose + ADP <=> alpha-D-Glucose 6-phosphate + AMP (R09085, EC 2.7.1.147). Catalysed by ADP-dependent glucokinase: ADPGK (141131615), 141140468.
2) alpha-D-Glucose 6-phosphate <=> D-Fructose 6-phosphate (R13199, EC 5.3.1.9). Catalysed by glucose-6-phosphate isomerase: GPI (141112733).
3) D-Fructose 6-phosphate => D-Fructose 1,6-bisphosphate. Reaction R00756 or R05805. No gene is listed for this step.
4) D-Fructose 1,6-bisphosphate <=> Glycerone phosphate + D-Glyceraldehyde 3-phosphate (R01068, EC 4.1.2.13). Catalysed by fructose-bisphosphate aldolase, class I: 141106328, ALDOC (141129038), ALDOA (141148482).
5) Glycerone phosphate <=> D-Glyceraldehyde 3-phosphate. D-Glyceraldehyde 3-phosphate <=> Glycerone phosphate (R01015, EC 5.3.1.1). Catalysed by triosephosphate isomerase (TIM): TPI1 (141105512).
6) D-Glyceraldehyde 3-phosphate <=> 3-Phospho-D-glyceroyl phosphate. D-Glyceraldehyde 3-phosphate + Orthophosphate + NAD+ <=> 3-Phospho-D-glyceroyl phosphate + NADH + H+ (R01061, EC 1.2.1.12). Catalysed by glyceraldehyde 3-phosphate dehydrogenase (phosphorylating): GAPDH (141105533).
7) 3-Phospho-D-glyceroyl phosphate <=> 3-Phospho-D-glycerate. ATP + 3-Phospho-D-glycerate <=> ADP + 3-Phospho-D-glyceroyl phosphate (R01512, EC 2.7.2.3). Catalysed by phosphoglycerate kinase: 141108101.
8) 3-Phospho-D-glycerate <=> 2-Phospho-D-glycerate. 2-Phospho-D-glycerate <=> 3-Phospho-D-glycerate (R01518, EC 5.4.2.11). Catalysed by 2,3-bisphosphoglycerate-dependent phosphoglycerate mutase: PGAM1 (141105573), PGAM2 (141133054); bisphosphoglycerate/phosphoglycerate mutase: BPGM (141132652).
9) 2-Phospho-D-glycerate <=> Phosphoenolpyruvate. 2-Phospho-D-glycerate <=> Phosphoenolpyruvate + H2O (R00658, EC 4.2.1.11). Catalysed by enolase 1/2/3: ENO1 (141111063), ENO3 (141133593); enolase 4: ENO4 (141105733).
10) Phosphoenolpyruvate => Pyruvate. ATP + Pyruvate <=> ADP + Phosphoenolpyruvate (R00200, EC 2.7.1.40). Catalysed by pyruvate kinase: PKM (141131620).

## Reaction sequence 2
1) Oxaloacetate => Phosphoenolpyruvate. GTP + Oxaloacetate <=> GDP + Phosphoenolpyruvate + CO2 (R00431, EC 4.1.1.32). Catalysed by phosphoenolpyruvate carboxykinase (GTP): PCK1 (141113880), PCK2 (141145907). Alternatively: ITP + Oxaloacetate <=> IDP + Phosphoenolpyruvate + CO2 (R00726, EC 4.1.1.32). Catalysed by phosphoenolpyruvate carboxykinase (GTP): PCK1, PCK2.
2) Phosphoenolpyruvate <=> 2-Phospho-D-glycerate. Reaction R00658 (ENO1, ENO3, ENO4), as in step 9 of reaction sequence 1.
3) 2-Phospho-D-glycerate <=> 3-Phospho-D-glycerate. Reaction R01518 (PGAM1, PGAM2, BPGM), as in step 8 of reaction sequence 1.
4) 3-Phospho-D-glycerate <=> 3-Phospho-D-glyceroyl phosphate. Reaction R01512 (141108101), as in step 7 of reaction sequence 1.
5) 3-Phospho-D-glyceroyl phosphate <=> D-Glyceraldehyde 3-phosphate. Reaction R01061 (GAPDH), as in step 6 of reaction sequence 1.
6) D-Glyceraldehyde 3-phosphate <=> Glycerone phosphate. Reaction R01015 (TPI1), as in step 5 of reaction sequence 1.
7) Glycerone phosphate + D-Glyceraldehyde 3-phosphate <=> D-Fructose 1,6-bisphosphate. Reaction R01068 (141106328, ALDOC, ALDOA), as in step 4 of reaction sequence 1.
8) D-Fructose 1,6-bisphosphate => D-Fructose 6-phosphate. D-Fructose 1,6-bisphosphate + H2O <=> D-Fructose 6-phosphate + Orthophosphate (R00762, EC 3.1.3.11). Catalysed by fructose-1,6-bisphosphatase I: 141146724, FBP1 (141146732).

## Reaction sequence 3
1) Pyruvate + Thiamin diphosphate => 2-(alpha-Hydroxyethyl)thiamine diphosphate. Pyruvate + Thiamin diphosphate <=> 2-(alpha-Hydroxyethyl)thiamine diphosphate + CO2 (R00014, EC 1.2.4.1). Catalysed by pyruvate dehydrogenase E1 component subunit alpha: PDHA1 (141128867); pyruvate dehydrogenase E1 component subunit beta: 141103014.
2) 2-(alpha-Hydroxyethyl)thiamine diphosphate + Enzyme N6-(lipoyl)lysine <=> [Dihydrolipoyllysine-residue acetyltransferase] S-acetyldihydrolipoyllysine + Thiamin diphosphate (R03270, EC 1.2.4.1). Catalysed by pyruvate dehydrogenase E1 component subunit alpha: PDHA1; pyruvate dehydrogenase E1 component subunit beta: 141103014.
3) [Dihydrolipoyllysine-residue acetyltransferase] S-acetyldihydrolipoyllysine <=> Acetyl-CoA + Enzyme N6-(dihydrolipoyl)lysine. Acetyl-CoA + Enzyme N6-(dihydrolipoyl)lysine <=> CoA + [Dihydrolipoyllysine-residue acetyltransferase] S-acetyldihydrolipoyllysine (R02569, EC 2.3.1.12). Catalysed by pyruvate dehydrogenase E2 component (dihydrolipoyllysine-residue acetyltransferase): DLAT (141110806).
- Alternative to steps 1-3: Pyruvate => Acetyl-CoA. Pyruvate + CoA + NAD+ <=> Acetyl-CoA + CO2 + NADH + H+ (R00209, EC 1.2.1.104). Catalysed by pyruvate dehydrogenase E1 component subunit alpha: PDHA1; pyruvate dehydrogenase E1 component subunit beta: 141103014; dihydrolipoyl dehydrogenase: DLD (141131886); pyruvate dehydrogenase E2 component (dihydrolipoyllysine-residue acetyltransferase): DLAT.
4) Enzyme N6-(dihydrolipoyl)lysine <=> Enzyme N6-(lipoyl)lysine. Enzyme N6-(dihydrolipoyl)lysine + NAD+ <=> Enzyme N6-(lipoyl)lysine + NADH + H+ (R07618, EC 1.8.1.4). Catalysed by dihydrolipoyl dehydrogenase: DLD.

## Further reactions
- alpha-D-Glucose <=> beta-D-Glucose (R01602, EC 5.1.3.3). Catalysed by aldose 1-epimerase: GALM (141140464).
- beta-D-Glucose => beta-D-Glucose 6-phosphate. ATP + beta-D-Glucose <=> ADP + beta-D-Glucose 6-phosphate (R01600, EC 2.7.1.1, 2.7.1.2). Catalysed by hexokinase: 141106072; glucokinase: GCK.
- beta-D-Glucose <=> beta-D-Glucose 6-phosphate. beta-D-Glucose + ADP <=> beta-D-Glucose 6-phosphate + AMP (R09086, EC 2.7.1.147). Catalysed by ADP-dependent glucokinase: ADPGK, 141140468.
- alpha-D-Glucose 6-phosphate => alpha-D-Glucose. alpha-D-Glucose 6-phosphate + H2O <=> alpha-D-Glucose + Orthophosphate (R01788, EC 3.1.3.9). Catalysed by glucose-6-phosphatase: G6PC3 (141114215), G6PC1 (141114433).
- alpha-D-Glucose 6-phosphate <=> beta-D-Glucose 6-phosphate (R02739, EC 5.3.1.9). Catalysed by glucose-6-phosphate isomerase: GPI.
- alpha-D-Glucose 6-phosphate <=> beta-D-Fructose 6-phosphate (R02740, EC 5.3.1.9). Catalysed by glucose-6-phosphate isomerase: GPI.
- 3-Phospho-D-glyceroyl phosphate <=> 2,3-Bisphospho-D-glycerate (R01662, EC 5.4.2.4). Catalysed by bisphosphoglycerate/phosphoglycerate mutase: BPGM.
- 2,3-Bisphospho-D-glycerate <=> 3-Phospho-D-glycerate. 2,3-Bisphospho-D-glycerate + Protein histidine <=> 3-Phospho-D-glycerate + Protein N(tau)-phospho-L-histidine (R01516, EC 5.4.2.11). Catalysed by bisphosphoglycerate/phosphoglycerate mutase: BPGM.
- 2,3-Bisphospho-D-glycerate => 2-Phospho-D-glycerate. 2,3-Bisphospho-D-glycerate + H2O <=> 2-Phospho-D-glycerate + Orthophosphate (R09532, EC 3.1.3.80). Catalysed by multiple inositol-polyphosphate phosphatase / 2,3-bisphosphoglycerate 3-phosphatase: MINPP1 (141105999).
- Acetate => Acetyl-CoA. ATP + Acetate + CoA <=> AMP + Diphosphate + Acetyl-CoA (R00235, EC 6.2.1.1). Catalysed by acetyl-CoA synthetase: ACSS2 (141113477), ACSS1 (141140602), 141145066.
- Acetaldehyde <=> Acetate. Acetaldehyde + NAD+ + H2O <=> Acetate + NADH + H+ (R00710, EC 1.2.1.3). Catalysed by aldehyde dehydrogenase (NAD+): ALDH1B1 (141101922), ALDH16A1 (141110757), ALDH3A2 (141128138), ALDH2 (141139795); aldehyde dehydrogenase family 9 member A1: ALDH9A1 (141103350); aldehyde dehydrogenase family 7 member A1: ALDH7A1 (141139016).
- (S)-Lactate <=> Pyruvate. (S)-Lactate + NAD+ <=> Pyruvate + NADH + H+ (R00703, EC 1.1.1.27). Catalysed by L-lactate dehydrogenase: 141111907, LDHB (141132624).
- Ethanol <=> Acetaldehyde. Ethanol + NADP+ <=> Acetaldehyde + NADPH + H+ (R00746, EC 1.1.1.2). Catalysed by alcohol dehydrogenase (NADP+): AKR1A1 (141103918).
- Ethanol <=> Acetaldehyde. Ethanol + NAD+ <=> Acetaldehyde + NADH + H+ (R00754, EC 1.1.1.1). Catalysed by S-(hydroxymethyl)glutathione dehydrogenase / alcohol dehydrogenase: 141110032; alcohol dehydrogenase 4: 141110042.
- D-Glucose 1-phosphate <=> alpha-D-Glucose 6-phosphate (R00959, EC 5.4.2.2). Catalysed by phosphoglucomutase: PGM1 (141103816); phosphoglucomutase / phosphopentomutase: PGM2 (141116535).

Name of this pathway: Glycolysis / Gluconeogenesis - Aquarana catesbeiana (American bullfrog)
KEGG pathway acat00010
Class: Metabolism > Carbohydrate metabolism

Glycolysis is the process of converting glucose into pyruvate and generating small amounts of ATP (energy) and NADH (reducing power). It is a central pathway that produces important precursor metabolites: six-carbon compounds of glucose-6P and fructose-6P and three-carbon compounds of glycerone-P, glyceraldehyde-3P, glycerate-3P, phosphoenolpyruvate, and pyruvate. Acetyl-CoA, another important precursor metabolite, is produced by oxidative decarboxylation of pyruvate. When the enzyme genes of this pathway are examined in completely sequenced genomes, the reaction steps of three-carbon compounds from glycerone-P to pyruvate form a conserved core module, which is found in almost all organisms and which sometimes contains operon structures in bacterial genomes. Gluconeogenesis is a synthesis pathway of glucose from noncarbohydrate precursors. It is essentially a reversal of glycolysis with minor variations of alternative paths.

## Modules complete in this genome
- Glycolysis, core module involving three-carbon compounds (M00002)
- Gluconeogenesis, oxaloacetate => fructose-6P (M00003)
- Glycolysis (Embden-Meyerhof pathway), glucose => pyruvate (M00001)
- Pyruvate oxidation, pyruvate => acetyl-CoA (M00307)
